Propanoate degradation in Shouchella lehensis G1

Class: Organic acid metabolism. Proteins placed by automatic annotation (unreviewed entries).

Member: methylisocitrate lyase (EC 4.1.3.30). Genes: BleG1_1639 (A0A060LVG9)
  (2S,3R)-3-hydroxybutane-1,2,3-tricarboxylate = pyruvate + succinate [RHEA:16809]
